Peptidoglycan biosynthesis in Geodermatophilus amargosae

Class: Cell wall biogenesis. Proteins placed by automatic annotation (unreviewed entries).

Member: D-alanine--D-alanine ligase (EC 6.3.2.4). Genes: ddl (SAMN05660657_02821, A0A1I7AJD9), ddl (SAMN05660657_04501, A0A1I7CI68)
  2 D-alanine + ATP = D-alanyl-D-alanine + ADP + phosphate + H(+) [RHEA:11224]
Member: UDP-N-acetylmuramate dehydrogenase (EC 1.3.1.98). Genes: murB (SAMN05660657_01011, A0A1I6Y983)
  UDP-N-acetyl-alpha-D-muramate + NADP(+) = UDP-N-acetyl-3-O-(1-carboxyvinyl)-alpha-D-glucosamine + NADPH + H(+) [RHEA:12248]
Member: UDP-N-acetylmuramoyl-L-alanine--D-glutamate ligase (EC 6.3.2.9); UDP-N-acetylmuramoyl-L-alanine--L-glutamate ligase (EC 6.3.2.53). Genes: murD2 (SAMN05660657_01023, A0A1I6Y987)
  UDP-N-acetyl-alpha-D-muramoyl-L-alanine + D-glutamate + ATP = UDP-N-acetyl-alpha-D-muramoyl-L-alanyl-D-glutamate + ADP + phosphate + H(+) [RHEA:16429]
  UDP-N-acetyl-alpha-D-muramoyl-L-alanine + L-glutamate + ATP = UDP-N-acetyl-alpha-D-muramoyl-L-alanyl-L-glutamate + ADP + phosphate + H(+) [RHEA:58816]
Member: UDP-N-acetylglucosamine 1-carboxyvinyltransferase (EC 2.5.1.7). Genes: murA (SAMN05660657_04981, A0A1I7CX09)
  phosphoenolpyruvate + UDP-N-acetyl-alpha-D-glucosamine = UDP-N-acetyl-3-O-(1-carboxyvinyl)-alpha-D-glucosamine + phosphate [RHEA:18681]
Member: UDP-N-acetylmuramate--L-alanine ligase (EC 6.3.2.8). Genes: murC (SAMN05660657_03025, A0A1I7AS83)
  UDP-N-acetyl-alpha-D-muramate + L-alanine + ATP = UDP-N-acetyl-alpha-D-muramoyl-L-alanine + ADP + phosphate + H(+) [RHEA:23372]
Member: UDP-N-acetylmuramoyl-L-alanyl-D-glutamate--2,6-diaminopimelate ligase (EC 6.3.2.13). Genes: murE (SAMN05660657_03020, A0A1I7AS71)
  UDP-N-acetyl-alpha-D-muramoyl-L-alanyl-D-glutamate + meso-2,6-diaminopimelate + ATP = UDP-N-acetyl-alpha-D-muramoyl-L-alanyl-gamma-D-glutamyl-meso-2,6-diaminopimelate + ADP + phosphate + H(+) [RHEA:23676]
Member: UDP-N-acetylmuramoyl-tripeptide--D-alanyl-D-alanine ligase (EC 6.3.2.10). Genes: murF (SAMN05660657_03021, A0A1I7AS79)
  D-alanyl-D-alanine + UDP-N-acetyl-alpha-D-muramoyl-L-alanyl-gamma-D-glutamyl-meso-2,6-diaminopimelate + ATP = UDP-N-acetyl-alpha-D-muramoyl-L-alanyl-gamma-D-glutamyl-meso-2,6-diaminopimeloyl-D-alanyl-D-alanine + ADP + phosphate + H(+) [RHEA:28374]
Member: phospho-N-acetylmuramoyl-pentapeptide-transferase (EC 2.7.8.13). Genes: mraY (SAMN05660657_03022, A0A1I7AS50)
  UDP-N-acetyl-alpha-D-muramoyl-L-alanyl-gamma-D-glutamyl-meso-2,6-diaminopimeloyl-D-alanyl-D-alanine + di-trans,octa-cis-undecaprenyl phosphate = di-trans,octa-cis-undecaprenyl diphospho-N-acetyl-alpha-D-muramoyl-L-alanyl-D-glutamyl-meso-2,6-diaminopimeloyl-D-alanyl-D-alanine + UMP [RHEA:28386]
Member: undecaprenyldiphospho-muramoylpentapeptide beta-N-acetylglucosaminyltransferase (EC 2.4.1.227). Genes: murG (SAMN05660657_03024, A0A1I7ASA4)
  di-trans,octa-cis-undecaprenyl diphospho-N-acetyl-alpha-D-muramoyl-L-alanyl-D-glutamyl-meso-2,6-diaminopimeloyl-D-alanyl-D-alanine + UDP-N-acetyl-alpha-D-glucosamine = di-trans,octa-cis-undecaprenyl diphospho-[N-acetyl-alpha-D-glucosaminyl-(1->4)]-N-acetyl-alpha-D-muramoyl-L-alanyl-D-glutamyl-meso-2,6-diaminopimeloyl-D-alanyl-D-alanine + UDP + H(+) [RHEA:31227]
Member: UDP-N-acetyl-alpha-D-muramoyl-L-alanyl-L-glutamate epimerase (EC 5.1.1.23). Genes: murL (SAMN05660657_01022, A0A1I6Y9Z9)
  UDP-N-acetyl-alpha-D-muramoyl-L-alanyl-L-glutamate + ATP + H2O = UDP-N-acetyl-alpha-D-muramoyl-L-alanyl-D-glutamate + AMP + diphosphate + H(+) [RHEA:58812]
Other members. Genes: murE (SAMN05660657_00300, A0A1I6X939), SAMN05660657_04282 (A0A1I7CAG5)
